# Viral life cycle - HIV-1 - Streptomyces rochei
KEGG pathway srj03250
Organism: Streptomyces rochei (Prokaryotes > Bacteria > Actinomycetota > Streptomyces)
Derived from the reference map by orthology, which does not show that the pathway is active here.
Class: Genetic Information Processing > Information processing in viruses

## Genes
- SRO_3654: peptidylprolyl isomerase [K03767; EC 5.2.1.8]
